Pyrimidine metabolism - Bradyrhizobium genosp. P
KEGG pathway bgep00240
Organism: Bradyrhizobium genosp. P (Prokaryotes > Bacteria > Alphaproteobacteria > Bradyrhizobium)
The steps and any description are KEGG's general ones. This genome's genes are matched to them by orthology.
Class: Metabolism > Nucleotide metabolism

Pyrimidine deoxyribonucleotide biosynthesis, UDP => dTTP (module M00938, complete in this genome):
Step 1: UDP => dUDP. dUDP + Thioredoxin disulfide + H2O <=> Thioredoxin + UDP (R02018, EC 1.17.4.1). Catalysed by ribonucleoside-diphosphate reductase alpha chain: ACP2YO_06030, ACP2YO_26055; ribonucleoside-diphosphate reductase beta chain: ACP2YO_06035.
Step 2: dUDP <=> dUTP. ATP + dUDP <=> ADP + dUTP (R02331, EC 2.7.4.6). Catalysed by nucleoside-diphosphate kinase: ndk (ACP2YO_26860).
Step 3: dUTP => dUMP. dUTP + H2O <=> dUMP + Diphosphate (R02100, EC 3.6.1.23). Catalysed by dUTP diphosphatase: dut (ACP2YO_00420).
Step 4: dUMP => dTMP. dUMP + 5,10-Methylenetetrahydrofolate <=> Dihydrofolate + dTMP (R02101, EC 2.1.1.45). Catalysed by thymidylate synthase: ACP2YO_37725.
Step 5: dTMP => dTDP. ATP + dTMP <=> ADP + dTDP (R02094, EC 2.7.4.9). Catalysed by dTMP kinase: tmk (ACP2YO_24610).
Step 6: dTDP <=> dTTP. ATP + dTDP <=> ADP + dTTP (R02093, EC 2.7.4.6). Catalysed by nucleoside-diphosphate kinase: ndk.

Pyrimidine ribonucleotide biosynthesis, UMP => UDP/UTP,CDP/CTP (module M00052, complete in this genome):
Step 1: UMP <=> UDP. ATP + UMP <=> ADP + UDP (R00158, EC 2.7.4.22). Catalysed by uridylate kinase: pyrH (ACP2YO_23095).
Step 2: UDP <=> UTP. ATP + UDP <=> ADP + UTP (R00156, EC 2.7.4.6). Catalysed by nucleoside-diphosphate kinase: ndk.
Step 3: UTP => CTP. ATP + UTP + Ammonia <=> ADP + Orthophosphate + CTP (R00571, EC 6.3.4.2). Catalysed by CTP synthase: ACP2YO_23470. Alternatively: ATP + UTP + L-Glutamine + H2O <=> ADP + Orthophosphate + CTP + L-Glutamate (R00573, EC 6.3.4.2). Catalysed by CTP synthase: ACP2YO_23470.
Step 4: CTP <=> CDP. ATP + CDP <=> ADP + CTP (R00570, EC 2.7.4.6). Catalysed by nucleoside-diphosphate kinase: ndk.

Deoxyribonucleotide biosynthesis, ADP/GDP/CDP/UDP => dATP/dGTP/dCTP/dUTP (module M00053, complete in this genome):
Step 1: ADP => dADP. dADP + Thioredoxin disulfide + H2O <=> Thioredoxin + ADP (R02017, EC 1.17.4.1). Catalysed by ribonucleoside-diphosphate reductase alpha chain: ACP2YO_06030, ACP2YO_26055; ribonucleoside-diphosphate reductase beta chain: ACP2YO_06035.
Step 2: dADP => dATP. ATP + dADP <=> ADP + dATP (R01137, EC 2.7.4.6). Catalysed by nucleoside-diphosphate kinase: ndk.
Step 3: New starting compound: GDP => dGDP. dGDP + Thioredoxin disulfide + H2O <=> GDP + Thioredoxin (R02019, EC 1.17.4.1). Catalysed by ribonucleoside-diphosphate reductase alpha chain: ACP2YO_06030, ACP2YO_26055; ribonucleoside-diphosphate reductase beta chain: ACP2YO_06035.
Step 4: dGDP => dGTP. ATP + dGDP <=> ADP + dGTP (R01857, EC 2.7.4.6). Catalysed by nucleoside-diphosphate kinase: ndk.
Step 5: New starting compound: CDP => dCDP. dCDP + Thioredoxin disulfide + H2O <=> Thioredoxin + CDP (R02024, EC 1.17.4.1). Catalysed by ribonucleoside-diphosphate reductase alpha chain: ACP2YO_06030, ACP2YO_26055; ribonucleoside-diphosphate reductase beta chain: ACP2YO_06035.
Step 6: dCDP <=> dCTP. ATP + dCDP <=> ADP + dCTP (R02326, EC 2.7.4.6). Catalysed by nucleoside-diphosphate kinase: ndk.
Step 7: New starting compound: UDP => dUDP. Reaction R02018 (ACP2YO_06030, ACP2YO_26055, ACP2YO_06035), as in step 1 of module M00938.
Step 8: dUDP <=> dUTP. Reaction R02331 (ndk), as in step 2 of module M00938.

De novo pyrimidine biosynthesis, glutamine (+ PRPP) => UMP (module M00051, partly present):
Step 1: L-Glutamine => Carbamoyl phosphate. 2 ATP + L-Glutamine + HCO3- + H2O <=> 2 ADP + Orthophosphate + L-Glutamate + Carbamoyl phosphate (R00575, EC 6.3.5.5). Catalysed by carbamoyl-phosphate synthase large subunit: carB (ACP2YO_40160); carbamoyl-phosphate synthase small subunit: carA (ACP2YO_40115).
Step 2: Carbamoyl phosphate => N-Carbamoyl-L-aspartate. Carbamoyl phosphate + L-Aspartate <=> Orthophosphate + N-Carbamoyl-L-aspartate (R01397, EC 2.1.3.2). Catalysed by aspartate carbamoyltransferase catalytic subunit: ACP2YO_22005.
Step 3: N-Carbamoyl-L-aspartate <=> (S)-Dihydroorotate. (S)-Dihydroorotate + H2O <=> N-Carbamoyl-L-aspartate (R01993, EC 3.5.2.3). Catalysed by dihydroorotase: ACP2YO_11275, ACP2YO_18230, ACP2YO_22000.
Step 4: (S)-Dihydroorotate <=> Orotate. (S)-Dihydroorotate + Quinone <=> Orotate + Hydroquinone (R01868, EC 1.3.5.2). Catalysed by dihydroorotate dehydrogenase: ACP2YO_45340.
Step 5: Orotate + 5-Phospho-alpha-D-ribose 1-diphosphate <=> Orotidine 5'-phosphate. Orotidine 5'-phosphate + Diphosphate <=> Orotate + 5-Phospho-alpha-D-ribose 1-diphosphate (R01870, EC 2.4.2.10). Catalysed by orotate phosphoribosyltransferase: pyrE (ACP2YO_04425).
Step 6: Orotidine 5'-phosphate => UMP. Orotidine 5'-phosphate <=> UMP + CO2 (R00965, EC 4.1.1.23). Catalysed by orotidine-5'-phosphate decarboxylase: pyrF (ACP2YO_00920).

Pyrimidine degradation, uracil => beta-alanine, thymine => 3-aminoisobutanoate (module M00046, partly present):
Step 1: Uracil <=> 5,6-Dihydrouracil. Reaction R00978 or R00977. No gene is listed for this step.
Step 2: 5,6-Dihydrouracil <=> 3-Ureidopropionate. 5,6-Dihydrouracil + H2O <=> 3-Ureidopropionate (R02269, EC 3.5.2.2). Catalysed by dihydropyrimidinase: hydA (ACP2YO_41310).
Step 3: 3-Ureidopropionate => beta-Alanine. 3-Ureidopropionate + H2O <=> beta-Alanine + CO2 + Ammonia (R00905, EC 3.5.1.6). Catalysed by beta-ureidopropionase / N-carbamoyl-L-amino-acid hydrolase: ACP2YO_25515, ACP2YO_31890, ACP2YO_33395, ACP2YO_41745.
Step 4: New starting compound: Thymine <=> (R)-5,6-Dihydrothymine. Reaction R01415 or R11026. No gene is listed for this step.
Step 5: (R)-5,6-Dihydrothymine <=> (R)-3-Ureidoisobutyrate. (R)-5,6-Dihydrothymine + H2O <=> (R)-3-Ureidoisobutyrate (R03055, EC 3.5.2.2). Catalysed by dihydropyrimidinase: hydA.
Step 6: (R)-3-Ureidoisobutyrate => (R)-3-Amino-2-methylpropanoate. (R)-3-Ureidoisobutyrate + H2O <=> (R)-3-Amino-2-methylpropanoate + CO2 + Ammonia (R04666, EC 3.5.1.6). Catalysed by beta-ureidopropionase / N-carbamoyl-L-amino-acid hydrolase: ACP2YO_25515, ACP2YO_31890, ACP2YO_33395, ACP2YO_41745.

Further reactions:
* Uracil => UMP. UMP + Diphosphate <=> Uracil + 5-Phospho-alpha-D-ribose 1-diphosphate (R00966, EC 2.4.2.9). Catalysed by uracil phosphoribosyltransferase: upp (ACP2YO_29230), upp (ACP2YO_29245).
* UMP => Uridine. UMP + H2O <=> Uridine + Orthophosphate (R00963, EC 3.1.3.5). Catalysed by 5'-nucleotidase: ACP2YO_34905; 5'/3'-nucleotidase: surE (ACP2YO_23690).
* dUMP => dUDP. ATP + dUMP <=> ADP + dUDP (R02098, EC 2.7.4.9). Catalysed by dTMP kinase: tmk.
* dUMP => Deoxyuridine. dUMP + H2O <=> Deoxyuridine + Orthophosphate (R02102, EC 3.1.3.5, 3.1.3.89). Catalysed by 5'-nucleotidase: ACP2YO_34905; 5'/3'-nucleotidase: surE; 5'-nucleotidase: ACP2YO_11260.
* dTMP => Thymidine. dTMP + H2O <=> Thymidine + Orthophosphate (R01569, EC 3.1.3.5, 3.1.3.89). Catalysed by 5'-nucleotidase: ACP2YO_34905; 5'/3'-nucleotidase: surE; 5'-nucleotidase: ACP2YO_11260.
* dTTP => dTMP. dTTP + H2O <=> dTMP + Diphosphate (R11323, EC 3.6.1.9, 3.6.1.-). Catalysed by nucleoside triphosphate diphosphatase: mazG (ACP2YO_24690); nucleoside triphosphate pyrophosphatase: ACP2YO_01155, ACP2YO_44900.
* UTP => UMP. UTP + H2O <=> UMP + Diphosphate (R00662, EC 3.6.1.9, 3.6.1.-). Catalysed by nucleoside triphosphate diphosphatase: mazG; nucleoside triphosphate pyrophosphatase: ACP2YO_01155, ACP2YO_44900.
* CTP => CMP. CTP + H2O <=> CMP + Diphosphate (R00515, EC 3.6.1.9, 3.6.1.-). Catalysed by nucleoside triphosphate diphosphatase: mazG; nucleoside triphosphate pyrophosphatase: ACP2YO_01155, ACP2YO_44900.
* CMP => Cytidine. CMP + H2O <=> Cytidine + Orthophosphate (R00511, EC 3.1.3.5). Catalysed by 5'-nucleotidase: ACP2YO_34905; 5'/3'-nucleotidase: surE.
* CMP <=> CDP. ATP + CMP <=> ADP + CDP (R00512, EC 2.7.4.25). Catalysed by CMP/dCMP kinase: cmk (ACP2YO_00535).
* dCMP => Deoxycytidine. dCMP + H2O <=> Deoxycytidine + Orthophosphate (R01664, EC 3.1.3.5, 3.1.3.89). Catalysed by 5'-nucleotidase: ACP2YO_34905; 5'/3'-nucleotidase: surE; 5'-nucleotidase: ACP2YO_11260.
* dCMP <=> dCDP. ATP + dCMP <=> ADP + dCDP (R01665, EC 2.7.4.25). Catalysed by CMP/dCMP kinase: cmk.
* 2'-Deoxy-5-hydroxymethylcytidine-5'-diphosphate => 2'-Deoxy-5-hydroxymethylcytidine-5'-triphosphate. 2'-Deoxy-5-hydroxymethylcytidine-5'-diphosphate + ATP <=> 2'-Deoxy-5-hydroxymethylcytidine-5'-triphosphate + ADP (R00139, EC 2.7.4.6). Catalysed by nucleoside-diphosphate kinase: ndk.
* dCTP => dUTP. dCTP + H2O <=> dUTP + Ammonia (R02325, EC 3.5.4.13). Catalysed by dCTP deaminase: ACP2YO_45570.
* 2',3'-Cyclic UMP => 3'-UMP. 2',3'-Cyclic UMP + H2O <=> 3'-UMP (R03538, EC 3.1.4.16). Catalysed by 2',3'-cyclic-nucleotide 2'-phosphodiesterase: ACP2YO_43535.
* 3'-UMP => Uridine. 3'-UMP + H2O <=> Uridine + Orthophosphate (R01877, EC 3.1.3.6). Catalysed by 5'/3'-nucleotidase: surE.
* 2',3'-Cyclic CMP => 3'-CMP. 2',3'-Cyclic CMP + H2O <=> 3'-CMP (R03929, EC 3.1.4.16). Catalysed by 2',3'-cyclic-nucleotide 2'-phosphodiesterase: ACP2YO_43535.
* 3'-CMP => Cytidine. 3'-CMP + H2O <=> Cytidine + Orthophosphate (R02370, EC 3.1.3.6). Catalysed by 5'/3'-nucleotidase: surE.

Modules complete in this genome:
* Pyrimidine ribonucleotide biosynthesis, UMP => UDP/UTP,CDP/CTP (M00052)
* Deoxyribonucleotide biosynthesis, ADP/GDP/CDP/UDP => dATP/dGTP/dCTP/dUTP (M00053)
* Pyrimidine deoxyribonucleotide biosynthesis, UDP => dTTP (M00938)
